EMBL GEMs Solirubrobacter soli DSM 22325, a genome-scale metabolic model of Solirubrobacter soli DSM 22325: subsystems with one or two reactions
The model file names no subsystems; reactions are grouped by the subsystem or pathway that their identifiers have in BiGG, VMH, KEGG or MetaCyc, so a group may be only a fragment of its pathway.

- ATP + 2 H+ + 2-Dehydro-D-gluconate -> ADP + 6-Phospho-2-dehydro-D-gluconate in the cytosol. Dehydrogluconokinase (EC 2.7.1.13), no gene assigned.
- Nicotinamide adenine dinucleotide phosphate - reduced + 6-Phospho-2-dehydro-D-gluconate <-> 6-Phospho-D-gluconate + 2 H+ + Nicotinamide adenine dinucleotide phosphate in the cytosol. Phosphogluconate 2 dehydrogenase (EC 1.1.1.43), encoded by WP_028067219.1.
Subsystem: Glycolysis

- 2-Oxoglutarate + H+ + Isochorismate -> 2-Succinyl-6-hydroxy-2,4-cyclohexadiene-1-carboxylate + CO2 + Pyruvate in the cytosol. 2 succinyl 6 hydroxy 2 4 cyclohexadiene 1 carboxylate synthase (EC 2.2.1.9, 2.5.1.64, 4.1.1.71), encoded by WP_028064231.1.
Subsystem: Ubiquinone and other terpenoid-quinone biosynthesis

- Coenzyme A + 3-Oxoadipyl-CoA -> Acetyl-CoA + Succinyl-CoA in the cytosol. 3-oxoadipyl-CoA thiolase (EC 2.3.1.174), encoded by WP_028062982.1 or WP_053227274.1.
Subsystem: Benzoate degradation

- N-Acetyl-D-glucosamine 6-phosphate <-> N-Acetyl-D-glucosamine 1-phosphate in the cytosol. Phosphoacetylglucosamine mutase (EC 5.4.2.3), encoded by WP_028065268.1.
Subsystem: Aminosugars metabolism

- Acyl carrier protein + H2O -> Apoprotein + H+ + Pantetheine 4'-phosphate in the cytosol. [acyl-carrier-protein] phosphodiesterase (EC 3.1.4.14), encoded by WP_028067501.1.
Subsystem: Vitamins & Cofactor Biosynthesis

- Acetyl phosphate + H2O -> Acetate + H+ + Phosphate in the cytosol. Acylphosphatase (2) (EC 3.6.1.7), encoded by WP_028067751.1.
Subsystem: Pyruvate Met

- DAMP + DATP <-> 2 DADP in the cytosol. Adenylate kinase (d form), encoded by WP_028061939.1.
- ATP + H+ + Sulfate -> Adenosine 5'-phosphosulfate + Diphosphate in the cytosol. Sulfate adenylyltransferase (EC 2.7.7.4), encoded by WP_028065878.1 and WP_028066189.1.
Subsystem: Nucleotides

- Acetamide [extracellular space] <-> Acetamide [cytosol]. Acetamide transport, extracellular, no gene assigned.
Subsystem: Transport of unknown mechanism

- 5-amino-1-(5-phospho-D-ribosyl)imidazole + 2 H+ -> 4-Amino-5-hydroxymethyl-2-methylpyrimidine + Glycolaldehyde + Phosphate in the cytosol. 4 amino 5 hydroxymethyl 2 methylpyrimidine synthetase, no gene assigned.
Subsystem: Thiamine metabolism

- H+ + Nicotinamide adenine dinucleotide - reduced + Propanal <-> Nicotinamide adenine dinucleotide + 1-Propanol in the cytosol. Alcohol dehydrogenase Propanal (EC 1.1.1.202), no gene assigned.
- Coenzyme A + Nicotinamide adenine dinucleotide + Propanal <-> H+ + Nicotinamide adenine dinucleotide - reduced + Propanoyl-CoA in the cytosol. Methylmalonate-semialdehyde dehydrogenase (propanol) (EC 1.2.1.87), encoded by WP_037499272.1 or WP_053226849.1.
Subsystem: 1 2 Propanediol Catabolism

- Hydrogen peroxide + Methanol -> Formaldehyde + 2 H2O in the cytosol. Peroxidase (multiple substrates) (EC 1.11.1.7), encoded by WP_028063136.1.
- Formaldehyde + H2O + Nicotinamide adenine dinucleotide -> Formate + 2 H+ + Nicotinamide adenine dinucleotide - reduced in the cytosol. Aldehyde dehydrogenase  formaldehyde  NAD (EC 1.2.1.46), encoded by WP_028065636.1 or WP_028067456.1 or WP_028067845.1.
Subsystem: Redox Metabolism

- H2O + Nicotinamide adenine dinucleotide + Indole 3 acetaldehyde -> 2 H+ + Nicotinamide adenine dinucleotide - reduced + Indole 3 acetate in the cytosol. Aldehyde dehydrogenase (indole-3-acetaldehyde, NAD) (EC 1.2.1.3), no gene assigned.
- 2-Oxoglutarate + L-Tryptophan <-> L-Glutamate + Indolepyruvate in the cytosol. Tryptophan transaminase (EC 2.6.1.27), encoded by WP_028064369.1 or WP_028064443.1 or WP_028064482.1 or WP_028064839.1 or WP_037494148.1 or WP_037494813.1.
Subsystem: Tryptophan metabolism

- Allantoin [extracellular space] + H+ [extracellular space] <-> Allantoin [cytosol] + H+ [cytosol]. Allantoin transport in via proton symport, encoded by WP_053226752.1.
- ATP + IDP -> ADP + ITP in the cytosol. Nucleoside diphosphate kinase  ATPIDP (EC 2.7.4.6), encoded by WP_028066195.1.
Subsystem: Purine metabolism

- 2-Demethylmenaquinone 8 + S-Adenosyl-L-methionine + H+ -> S-Adenosyl-L-homocysteine + Menaquinol 8 in the cytosol. S-adenosylmethione:2-demthylmenaquinone methyltransferase (menaquinone 8), encoded by WP_053226590.1.
Subsystem: Ubiquinone Biosynthesis

- L-Arginine + H2O -> Ornithine + Urea in the cytosol. Arginase (EC 3.5.3.1), encoded by WP_053225626.1.
Subsystem: Urea cycle/amino group metabolism

- Betaine aldehyde + H2O + Nicotinamide adenine dinucleotide -> Glycine betaine + 2 H+ + Nicotinamide adenine dinucleotide - reduced in the cytosol. Betaine-aldehyde dehydrogenase (EC 1.2.1.8), encoded by WP_028063128.1 or WP_028063567.1 or WP_028063783.1 or WP_037500889.1.
- Glycine + H+ + Lipoylprotein -> CO2 + S Aminomethyldihydrolipoylprotein in the cytosol. Glycine-cleavage complex (EC 1.4.4.2), encoded by WP_028063333.1 and WP_084284160.1.
Subsystem: Glycine, serine and threonine metabolism

- Betaine aldehyde + H2O + Nicotinamide adenine dinucleotide phosphate -> Glycine betaine + 2 H+ + Nicotinamide adenine dinucleotide phosphate - reduced in the cytosol. Betaine-aldehyde dehydrogenase (EC 1.2.1.8), encoded by WP_028063128.1 or WP_028063567.1 or WP_037500889.1.
- H2O + Choline sulfate -> Choline + H+ + Sulfate in the cytosol. CHOLINE-SULFATASE-RXN (EC 3.1.6.6), encoded by WP_037499651.1.
Subsystem: Alternate Carbon and Nitrogen source, Amines and Polyamines Metabolism

- Choline + Flavin adenine dinucleotide oxidized -> Betaine aldehyde + Flavin adenine dinucleotide reduced in the cytosol. Choline dehydrogenase  FAD dependent (EC 1.1.99.1), encoded by WP_028064894.1.
Subsystem: Other function

- H2O + 2 Ferredoxin (oxidized) 2[4Fe-4S] + Carbon monoxide -> CO2 + 2 H+ + 2 Ferredoxin (reduced) 2[4Fe-4S] in the cytosol. CODH2r, encoded by WP_028067427.1 and WP_028067440.1 and WP_028067446.1.
Subsystem: Methanogenesis

- 2-Dehydro-3-deoxy-D-gluconate [extracellular space] + H+ [extracellular space] <-> 2-Dehydro-3-deoxy-D-gluconate [cytosol] + H+ [cytosol]. 2-dehydro-3-deoxy-D-gluconate transport via proton symport, reversible, no gene assigned.
- H+ [extracellular space] + D-Sorbitol [extracellular space] -> H+ [cytosol] + D-Sorbitol [cytosol]. D sorbitol transport in via proton symport, no gene assigned.
Subsystem: Secondary transporters

- Dihydroneopterin -> Glycolaldehyde + 2 Amino 4 hydroxy 6 hydroxymethyl 7 8 dihydropteridine in the cytosol. Dihydroneopterin aldolase, encoded by WP_053226692.1.
- 4-Aminobenzoate + 2 Amino 4 hydroxy 6 hydroxymethyl 7 8 dihydropteridine -> Dihydropteroate + H2O in the cytosol. Dihydropteroate synthase, encoded by WP_053226693.1.
Subsystem: Folate biosynthesis

- (S)-Dihydroorotate + Menaquinone 6 <-> Orotate + Menaquinol 6 in the cytosol. DHORD3 (EC 1.3.3.1), encoded by WP_028064963.1.
Subsystem: UTP/CTP de novo Synthesis

- 5,6-dihydrouracil + H2O -> H+ + N-Carbamoyl-beta-alanine in the cytosol. Dihydropyrimidinase (5,6-dihydrouracil) (EC 3.5.2.2), encoded by WP_028065070.1.
- 2 H+ + H2O + N-Carbamoyl-beta-alanine -> Beta-Alanine + CO2 + Ammonium in the cytosol. B-ureidopropionase (EC 3.5.1.6), encoded by WP_028062674.1.
Subsystem: Pyrimidine catabolism

- GTP + 3 H2O -> Formate + 2 H+ + Diphosphate + 2 5 Diamino 6 hydroxy 4 5 phosphoribosylamino pyrimidine in the cytosol. GTP cyclohydrolase II, encoded by WP_028062996.1 or WP_084286288.1.
- H+ + H2O + 2 5 Diamino 6 hydroxy 4 5 phosphoribosylamino pyrimidine -> 5-Amino-6-(5'-phosphoribosylamino)uracil + Ammonium in the cytosol. Diaminohydroxyphosphoribosylaminopyrimidine deaminase, encoded by WP_028067731.1.
Subsystem: Riboflavin metabolism

- Flavin adenine dinucleotide reduced + Menaquinone 6 -> Flavin adenine dinucleotide oxidized + Menaquinol 6 in the cytosol. FADOX, no gene assigned.
- Nicotinamide adenine dinucleotide phosphate + Reduced ferredoxin <-> H+ + Nicotinamide adenine dinucleotide phosphate - reduced + Oxidized ferredoxin in the cytosol. FRDO (EC 1.18.1.2), encoded by WP_028067378.1 and WP_053227649.1.
Subsystem: Respiratory chain

- CO2 + H+ + Ferredoxin (reduced form 4:2) -> Formate + Ferredoxin (oxidized form 4:2) in the cytosol. Formate Dehydrogenase(Ferredoxin dependent), encoded by WP_028067349.1.
Subsystem: Wood Ljungadhl Pathway

- H+ + Nicotinamide adenine dinucleotide phosphate + 2 Reduced ferredoxin <-> Nicotinamide adenine dinucleotide phosphate - reduced + 2 Oxidized ferredoxin in the cytosol. Ferredoxin---NADP+ reductase (EC 1.18.1.2), no gene assigned.
- Succinate [cytosol] + Plastoquinone [periplasm] -> Fumarate [cytosol] + Plastoquinol [periplasm]. Succinate dehydrogenase (periplasm), encoded by WP_028067316.1 and WP_053227631.1.
Subsystem: Photosynthesis

- 5,6,7,8-Tetrahydrofolate + S Aminomethyldihydrolipoylprotein -> 5,10-Methylenetetrahydrofolate + Ammonium + Dihydrolipolprotein in the cytosol. Glycine cleavage complex (EC 2.1.2.10), encoded by WP_028063336.1 or (WP_028063335.1 and WP_028063336.1).
Subsystem: One carbon pool by folate

- 5 L Glutamyl L alanine -> L-Alanine + 5-Oxoproline in the cytosol. GGLUCT2, no gene assigned.
Subsystem: Membrane Metabolism

- 3 H2O + Beta-1,3/1,4-glucan (Barley, n=4, Glc beta1->3,4 Glc) -> 4 D-Glucose in the cytosol. Glucan hydrolysis by beta-1,4- and beta-1,3 glucosidase, encoded by WP_084285621.1 or WP_084286265.1.
- 5 H2O + Beta-1,3/1,4-glucan (Barley, n=6, Glc beta1->3,4 Glc) -> 6 D-Glucose in the cytosol. Glucan hydrolysis by beta-1,4- and beta-1,3 glucosidase, encoded by WP_084285621.1 or WP_084286265.1.
Subsystem: Glucan Metabolism

- (R)-S-Lactoylglutathione <-> Reduced glutathione + Methylglyoxal in the cytosol. Glyoxalase I; Ni-dependent (EC 4.4.1.5), encoded by WP_028063102.1.
- ATP + D-Ribulose 5-phosphate -> ADP + H+ + D-Ribulose 1,5-bisphosphate in the cytosol. Phosphoribulokinase (EC 2.7.1.19), encoded by WP_084285054.1.
Subsystem: Calvin cycle/Pentose phosphate pathway

- Hydroxymethylglutaryl CoA -> Acetoacetate + Acetyl-CoA in the cytosol. Hydroxymethylglutaryl-CoA lyase (EC 4.1.3.4), encoded by WP_028067899.1.
Subsystem: Terpenoid backbone biosynthesis

- Isocitrate + Nicotinamide adenine dinucleotide <-> 2-Oxoglutarate + CO2 + Nicotinamide adenine dinucleotide - reduced in the cytosol. Isocitrate dehydrogenase (NAD) (EC 1.1.1.41), encoded by WP_028064287.1.
Subsystem: Citrate cycle (TCA cycle)

- H2O + Laminaribiose -> 2 D-Glucose in the cytosol. Laminaribiase, encoded by WP_084285621.1 or WP_084286265.1.
Subsystem: Laminarine Metabolism

- 2-C-methyl-D-erythritol 2,4-cyclodiphosphate + H+ -> 1-hydroxy-2-methyl-2-(E)-butenyl 4-diphosphate + H2O in the cytosol. 2C-methyl-D-erythritol 2,4 cyclodiphosphate dehydratase, encoded by WP_037497253.1.
Subsystem: Polyprenyl Metabolism

- D-Glucose 6-phosphate -> 1D-myo-Inositol 1-phosphate in the cytosol. Myo Inositol 1 phosphate synthase (EC 5.5.1.4), encoded by WP_028064398.1 or WP_053225994.1 or WP_053226267.1.
Subsystem: Inositol phosphate metabolism

- Coenzyme A + Malonate semialdehyde + Nicotinamide adenine dinucleotide -> Acetyl-CoA + CO2 + Nicotinamide adenine dinucleotide - reduced in the cytosol. Methylmalonate-semialdehyde dehydrogenase (malonic semialdehyde) (EC 1.2.1.27), encoded by WP_028068065.1 or WP_037499272.1 or WP_053226849.1.
Subsystem: Inositol Metabolism

- Nicotinamide adenine dinucleotide + D-Mannitol -> D-Fructose + H+ + Nicotinamide adenine dinucleotide - reduced in the cytosol. Mannitol dehydrogenase (fructose) (EC 1.1.1.67), encoded by WP_028063691.1.
- Nicotinamide adenine dinucleotide + D-Mannitol <-> H+ + D-Mannose + Nicotinamide adenine dinucleotide - reduced in the cytosol. Mannitol dehydrogenase (EC 1.1.1.255), encoded by WP_028063691.1.
Subsystem: Mannitol Metabolism

- Maltoheptaose -> Maltooligosyltrehalose in the cytosol. MOTS, encoded by WP_028062294.1.
- H2O + Maltooligosyltrehalose -> Maltopentaose + Trehalose in the cytosol. MOTH, encoded by WP_028062296.1.
Subsystem: Sugar Metabolism

- H+ + Nicotinate + 5-Phospho-alpha-D-ribose 1-diphosphate -> Nicotinate D-ribonucleotide + Diphosphate in the cytosol. NAPRTase (EC 2.4.2.11), encoded by WP_037495286.1.
Subsystem: Nicotinate and nicotinamide metabolism

- H+ + Ammonia <-> Ammonium in the cytosol. Ammomnium proton dissociation, spontaneous (no gene).
Subsystem: Other

- ATP + H2O -> ADP + H+ + Phosphate in the cytosol. Nucleoside-triphosphatase (ATP) (EC 3.6.4.9), encoded by WP_028062931.1 or WP_028064738.1 or WP_084284802.1.
- ATP + H2O -> ADP + H+ + Phosphate in the cytosol. ATP maintenance requirement (EC 3.6.1.15, 3.6.1.3, 3.6.1.5), spontaneous (no gene).
Subsystem: Biomass and maintenance functions

- H+ + Oxalate -> CO2 + Formate in the cytosol. Oxalate decarboxylase (EC 4.1.1.2), encoded by WP_053226353.1 or WP_053227452.1.
Subsystem: Photorespiration/Glyoxylate Degredation

- H+ + Pyruvate + Lipoamide -> CO2 + S-Acetyldihydrolipoamide in the cytosol. Pyruvate dehydrogenase (lipoamide) (EC 1.2.4.1), encoded by WP_028066226.1.
- Coenzyme A + S-Acetyldihydrolipoamide <-> Acetyl-CoA + Dihydrolipoamide in the cytosol. Pyruvate dehydrogenase (dihydrolipoamide) reversible (EC 2.3.1.12), no gene assigned.
Subsystem: Gluconeogenesis

- ATP + Diphosphate -> ADP + Inorganic triphosphate in the cytosol. Polyphosphate kinase, encoded by WP_037494742.1 or WP_084284593.1.
- ATP + Phosphate -> ADP + Diphosphate in the cytosol. Polyphosphate kinase, encoded by WP_037494742.1 or WP_084284593.1.
Subsystem: Respiration

- D-4'-Phosphopantothenate + ATP + L-Cysteine -> N-((R)-4-Phosphopantothenoyl)-L-cysteine + AMP + H+ + Diphosphate in the cytosol. 4'-Phosphopantothenate:L-cysteine ligase (EC 6.3.2.5), encoded by WP_028065113.1.
Subsystem: CoA Biosynthesis

- O2 + Pyridoxine -> Hydrogen peroxide + Pyridoxal in the cytosol. Pyridoxine oxidase (EC 1.4.3.5), encoded by WP_028064396.1.
Subsystem: Vitamin B6 metabolism

- 2 Hydrogen peroxide + Pyridoxamine -> 2 H2O + Ammonium + 0.5 O2 + Pyridoxal in the cytosol. Pyridoxal oxidase (EC 1.4.3.5), encoded by WP_028064396.1.
Subsystem: Pyridoxine Metabolism

- H2O + Raffinose -> D-Fructose + Melibiose in the cytosol. Raffinose hydrolyzing enzyme (EC 3.2.1.26), encoded by WP_028063675.1.
Subsystem: Raffinose Metabolism

- O2 + D-Ribulose 1,5-bisphosphate -> 2-Phosphoglycolate + 3-Phospho-D-glycerate + 2 H+ in the cytosol. Ribulose-bisphosphate carboxylase (EC 4.1.1.39), encoded by WP_028064187.1 and WP_037496982.1.
Subsystem: Carbon fixation

- Fe2+ + Sirohydrochlorin 2 -> 2 H+ + Siroheme in the cytosol. SHCHF2, encoded by WP_037501571.1.
Subsystem: Cofactor Metabolism

- Pyruvate + L-Serine <-> L-Alanine + Hydroxypyruvate in the cytosol. Serine-pyruvate aminotransferase (EC 2.6.1.51), encoded by WP_028063560.1.
Subsystem: Alanine, aspartate and glutamate metabolism

- H+ + Nicotinamide adenine dinucleotide phosphate - reduced + Succinyl-CoA <-> Coenzyme A + Nicotinamide adenine dinucleotide phosphate + Succinic semialdehyde in the cytosol. Succinyl-coA reductase (NADPH) (EC 1.2.1.76), encoded by WP_028064397.1.
Subsystem: Oxidoreduction of electron transfer metabolites

- ATP [cytosol] + H2O [cytosol] + Sucrose [extracellular space] -> ADP [cytosol] + H+ [cytosol] + Phosphate [cytosol] + Sucrose [cytosol]. Sucrose transport in via ABC transport, no gene assigned.
Subsystem: SUC transport

- DTDP-L-rhamnose + Nicotinamide adenine dinucleotide phosphate <-> DTDP-4-dehydro-6-deoxy-L-mannose + H+ + Nicotinamide adenine dinucleotide phosphate - reduced in the cytosol. DTDP-4-dehydrorhamnose reductase (EC 1.1.1.133), encoded by WP_037494860.1.
Subsystem: Lipopolysaccharide biosynthesis

- Hydrogen peroxide + Reduced thioredoxin -> 2 H2O + Oxidized thioredoxin in the cytosol. Hydrogen peroxide reductase (thioredoxin) (EC 1.11.1.16), encoded by WP_028067492.1 or (WP_028063147.1 and WP_028064376.1) or (WP_028063147.1 and WP_084285094.1).
Subsystem: Cofactor and Prosthetic Group Metabolism

- ATP [cytosol] + H2O [cytosol] + L-Threonine [extracellular space] -> ADP [cytosol] + H+ [cytosol] + Phosphate [cytosol] + L-Threonine [cytosol]. L-threonine transport via ABC system, encoded by WP_028066286.1 and WP_053227222.1 and WP_053227416.1 and WP_053227869.1 and WP_084286366.1.
Subsystem: ATP-driven transport

- H2O + UDP-N-acetyl-D-glucosamine -> N-Acetyl-D-mannosamine + H+ + UDP in the cytosol. UDP-N-acetyl-D-glucosamine 2-epimerase (Hydrolysis) (EC 5.1.3.7), encoded by WP_028065272.1.
Subsystem: Aminosugar metabolism

- 2 H+ + H2O + Urea -> CO2 + 2 Ammonium in the cytosol. Urease (EC 3.5.1.5), encoded by WP_028065704.1 and WP_028065705.1 and WP_084285604.1.
Subsystem: UREA CYCLE

- 2 H2O + O2 + Urate -> Allantoin + CO2 + Hydrogen peroxide in the cytosol. Uricase (EC 1.7.3.3), encoded by WP_028066988.1.
Subsystem: Nucleotides and nucleic acids